Chromatin organisation > DNA methylation > RNA-independent DNA methylation
Oryza sativa ssp. indica, MapMan bin assignment (PLAZA 5.0)

Identifier: 12.5.2
Parent bin: Chromatin organisation > DNA methylation
Child terms with annotated genes: Chromatin organisation > DNA methylation > RNA-independent DNA methylation > chromatin remodeling factor (DDM1) (2); Chromatin organisation > DNA methylation > RNA-independent DNA methylation > DNA methyltransferase (MET) (2); Chromatin organisation > DNA methylation > RNA-independent DNA methylation > regulatory cofactor (ORTH/VIM) (2); Chromatin organisation > DNA methylation > RNA-independent DNA methylation > DNA chromomethylase (CMT) (3); Chromatin organisation > DNA methylation > RNA-independent DNA methylation > ASI1-AIPP1-EDM2 chromatin silencing regulator complex (7); Chromatin organisation > DNA methylation > RNA-independent DNA methylation > BRAT1-BRP1 anti-silencing regulator complex (2)

Chromatin organisation > DNA methylation > RNA-independent DNA methylation > chromatin remodeling factor (DDM1) (2):
- OsR498G0306956900.01
- OsR498G0917551000.01

Chromatin organisation > DNA methylation > RNA-independent DNA methylation > DNA methyltransferase (MET) (2):
OsR498G0713637100.01 OsR498G0307215300.01

Chromatin organisation > DNA methylation > RNA-independent DNA methylation > regulatory cofactor (ORTH/VIM) (2):
- OsR498G0509563100.01
- OsR498G0407952500.01

Chromatin organisation > DNA methylation > RNA-independent DNA methylation > DNA chromomethylase (CMT) (3):
- OsR498G0305491700.01
- OsR498G0510060600.01
- OsR498G1018012600.01

Chromatin organisation > DNA methylation > RNA-independent DNA methylation > ASI1-AIPP1-EDM2 chromatin silencing regulator complex (7):
OsR498G0101097500.01, OsR498G0101519900.01, OsR498G0204491200.01, OsR498G0409534300.01, OsR498G0713912700.01, OsR498G0815818100.01, OsR498G0916679400.01

Chromatin organisation > DNA methylation > RNA-independent DNA methylation > BRAT1-BRP1 anti-silencing regulator complex (2):
OsR498G0101724300.01, OsR498G0917796500.01
